Organism: Pseudomonas syringae pv. coryli. Proteins placed by automatic annotation (unreviewed entries).

Member: GDP-mannose 6-dehydrogenase (EC 1.1.1.132). Genes: ALO75_03665 (A0A0P9PE07)
  GDP-alpha-D-mannose + 2 NAD(+) + H2O = GDP-alpha-D-mannuronate + 2 NADH + 3 H(+) [RHEA:21728]
Other members. Genes: ALO75_04063 (A0A0N8R7E3), ALO75_03030 (A0A0N8R914), ALO75_05299 (A0A0P9MJJ5), ALO75_100439 (A0A0P9N860), ALO75_03029 (A0A0P9NND5), ALO75_00105 (A0A0P9NNH5), ALO75_03126 (A0A0P9NQD5), ALO75_03028 (A0A0P9R200), ALO75_03026 (A0A0P9SZ12)

Pathway: alginate biosynthesis (glycan biosynthesis) in Pseudomonas syringae pv. coryli.
